VASN
Organism: Pan troglodytes

Ligands in cell-cell communication lists:
1. TGFB1: listed by ConnectomeDB2025; inferred from the human pair; PMID 15247411